Carbohydrate-active enzymes of one genome, by CAZy family (locus or protein name [GenBank protein]).
Glycoside Hydrolases (GH) in 9 proteins; GlycosylTransferases (GT) in 4 proteins; Carbohydrate Esterases (CE) in 1 proteins; Carbohydrate-Binding Modules (CBM) in 2 proteins

GH1
  I7641_03545 [QVK05872.1]
GH13
  I7641_03175 [QVK05815.1]
  I7641_00860 [QVK06166.1]
GH31
  I7641_00720 [QVK06140.1]
GH38
  I7641_03560 [QVK05875.1]
GH65
  I7641_00855 [QVK06165.1]
GH170
  I7641_03540 [QVK05871.1]
GT2
  I7641_00535 [QVK06104.1]
  I7641_03780 [QVK05919.1]
  I7641_00540 [QVK06105.1]
GTnc
  I7641_03290 [QVK05834.1]
CE9
  I7641_02265 (NagA) [QVK05650.1]
CBM34+GH13
  I7641_00820 [QVK06159.1]
  I7641_00825 [QVK06393.1]

Together, these records describe Mycoplasma mycoides subsp. capri 80/93.